Organism: Gelidibacter algens. Proteins placed by automatic annotation (unreviewed entries).

Other members. Genes: LX77_02307 (A0A1A7R3G4)

Pathway: purine nucleoside salvage (purine metabolism) in Gelidibacter algens.
